One subsystem of EMBL GEMs Nakamurella multipartita DSM 44233, a genome-scale metabolic model of Nakamurella multipartita DSM 44233: 25 reactions and 47 genes.
The model file names no subsystems; reactions are grouped by the subsystem or pathway that their identifiers have in BiGG, VMH, KEGG or MetaCyc, so a group may be only a fragment of its pathway.

- Ethanol + NADP+ <-> Acetaldehyde + H+ + NADPH in the cytosol. Alcohol dehydrogenase (ethanol, NADP) (EC 1.1.1.1, 1.1.1.184, 1.1.1.2), encoded by WP_012814249.1 or WP_015747097.1 or WP_015748653.1.
- D-Glycerate 2-phosphate <-> H2O + Phosphoenolpyruvate in the cytosol. Enolase (EC 4.2.1.11), encoded by WP_041369286.1.
- ADP + H+ + Phosphoenolpyruvate -> ATP + Pyruvate in the cytosol. Pyruvate kinase (EC 2.7.1.40), encoded by WP_015748272.1.
- L-Lactate + NAD+ <-> H+ + NADH + Pyruvate in the cytosol. L-lactate dehydrogenase (EC 1.1.1.27), encoded by WP_012814114.1 or WP_015746106.1.
- CoA + NAD+ + Pyruvate -> Acetyl-CoA + CO2 + NADH in the cytosol. Pyruvate dehydrogenase (EC 2.3.1.12), encoded by (WP_015747155.1 and WP_083785788.1 and WP_083785971.1) or (WP_015748626.1 and WP_015748632.1 and WP_015749223.1 and WP_083785971.1).
- ATP + H2O + Pyruvate -> AMP + 2 H+ + Phosphoenolpyruvate + Phosphate in the cytosol. Phosphoenolpyruvate synthase (EC 2.7.9.2), encoded by WP_015745952.1.
- Beta D glucose 6 phosphate <-> D-Fructose 6-phosphate in the cytosol. Glucose 6 phosphate isomerase (EC 5.3.1.9), no gene assigned.
- ATP + D-Fructose 6-phosphate -> ADP + D-Fructose 1,6-bisphosphate + H+ in the cytosol. Phosphofructokinase (EC 2.7.1.11), encoded by WP_012813970.1.
- D-Fructose 1,6-bisphosphate <-> Dihydroxyacetone phosphate + Glyceraldehyde 3-phosphate in the cytosol. Fructose-bisphosphate aldolase (EC 4.1.2.13), encoded by WP_015748511.1 or WP_015748631.1 or WP_015749085.1 or WP_015750223.1.
- Dihydroxyacetone phosphate <-> Glyceraldehyde 3-phosphate in the cytosol. Triose-phosphate isomerase (EC 5.3.1.1), encoded by WP_012813925.1 or WP_015748026.1 or WP_083786043.1.
- Glyceraldehyde 3-phosphate + NAD+ + Phosphate <-> 3-Phospho-D-glyceroyl phosphate + H+ + NADH in the cytosol. Glyceraldehyde-3-phosphate dehydrogenase (EC 1.2.1.59), encoded by WP_015748024.1.
- 3-Phospho-D-glycerate + ATP <-> 3-Phospho-D-glyceroyl phosphate + ADP in the cytosol. Phosphoglycerate kinase (EC 2.7.2.3), encoded by WP_015748025.1 or WP_083786043.1.
- D-Fructose 1,6-bisphosphate + H2O -> D-Fructose 6-phosphate + Phosphate in the cytosol. Fructose-bisphosphatase (EC 3.1.3.11), encoded by WP_015746969.1 or WP_015750372.1.
- D-Glucose 6-phosphate <-> D-Fructose 6-phosphate in the cytosol. Glucose-6-phosphate isomerase (EC 5.3.1.9), encoded by WP_015748377.1.
- NAD+ + Dihydrolipolprotein -> H+ + NADH + Lipoylprotein in the cytosol. Glycine-cleavage complex (EC 1.8.1.4), encoded by WP_083785971.1 or (WP_012814022.1 and WP_015746670.1).
- GTP + Oxaloacetate -> CO2 + GDP + Phosphoenolpyruvate in the cytosol. PEPCK re (EC 4.1.1.32), encoded by WP_083786079.1.
- D-Glycerate 2-phosphate <-> 3-Phospho-D-glycerate in the cytosol. Phosphoglycerate mutase (EC 5.4.2.12), encoded by WP_015746249.1 or WP_015746367.1 or WP_015746815.1 or WP_015750014.1 or WP_041369055.1 or WP_083785837.1.
- D-Glucose 6-phosphate + H2O -> D-Glucose + Phosphate in the cytosol. Glucose-6-phosphate phosphatase (EC 3.1.3.9), encoded by WP_083786040.1.
- ATP + D-Glucose -> ADP + D-Glucose 6-phosphate + H+ in the cytosol. Hexokinase (D-glucose:ATP) (EC 2.7.1.2), encoded by WP_015746010.1 or WP_015747064.1 or WP_015748428.1 or WP_083785838.1.
- Glycogen -> Branching glycogen in the cytosol. 1,4-alpha-glucan branching enzyme (glycogen -> bglycogen) (EC 2.4.1.18), encoded by WP_015748295.1.
- Branching glycogen + Phosphate -> D-Glucose 1-phosphate in the cytosol. Glycogen phosphorylase (EC 2.4.1.1), encoded by WP_012813939.1.
- ATP + D-Glucose 1-phosphate + H+ -> ADPglucose + Diphosphate in the cytosol. Glucose-1-phosphate adenylyltransferase (EC 2.7.7.27), encoded by WP_015747423.1 or WP_015747593.1.
- ADPglucose -> ADP + Glycogen + H+ in the cytosol. Glycogen synthase (ADPGlc) (EC 2.4.1.21), no gene assigned.
- Glycogen + Phosphate -> D-Glucose 1-phosphate in the cytosol. Glycogen phosphorylase, encoded by WP_012813939.1 or WP_015748292.1 or WP_015748295.1.
- Branching glycogen -> Glycogen in the cytosol. Glycogen debranching enzyme (bglycogen -> glycogen) (EC 2.4.1.18), encoded by WP_015748019.1.

Subsystem: Glycolysis / Gluconeogenesis